# Escherichia coli 138

Carbohydrate-active enzymes of this genome, by CAZy family (locus or protein name [GenBank protein]).
Taxonomy ID: 562
Lineage: cellular organisms; Bacteria; Pseudomonadati; Pseudomonadota; Gammaproteobacteria; Enterobacterales; Enterobacteriaceae; Escherichia
Glycoside Hydrolases (GH) in 55 proteins; GlycosylTransferases (GT) in 46 proteins; Carbohydrate Esterases (CE) in 6 proteins; Carbohydrate-Binding Modules (CBM) in 8 proteins

GH1 (2): C9E62_05000 [QCM20779.1]; C9E62_06055 [QCM25050.1]
GH2 (2): C9E62_03980 [QCM20607.1]; C9E62_22720 (LacZ) [QCM23888.1]
GH3 (2): C9E62_09135 [QCM21529.1]; C9E62_17360 [QCM22949.1]
GH4 (3): C9E62_00320 [QCM19943.1]; C9E62_12660 [QCM22129.1]; C9E62_26820 [QCM24617.1]
GH8 (1): C9E62_01470 [QCM20152.1]
GH13 (5): C9E62_11450 [QCM21914.1]; C9E62_01210 [QCM20107.1]; C9E62_15330 (fragment) [QCM22592.1]; C9E62_26150 (TreC) [QCM24498.1]; C9E62_15335 (fragment) [QCM22593.1]
GH23 (4): C9E62_04630 [QCM20713.1]; C9E62_06895 [QCM21113.1]; C9E62_16310 [QCM22760.1]; C9E62_25390 [QCM24369.1]
GH23+CBM50+CBM50 (1): C9E62_23905 [QCM24099.1]
GH24 (11): C9E62_13680 [QCM22309.1]; C9E62_06495 (fragment) [QCM21045.1]; C9E62_09380 [QCM21570.1]; C9E62_10410 [QCM21752.1]; C9E62_11045 [QCM21843.1]; C9E62_18890 [QCM23211.1]; C9E62_24375 [QCM24183.1]; C9E62_20345 [QCM23469.1]; C9E62_15820 [QCM22681.1]; C9E62_17105 [QCM22903.1]; C9E62_14100 [QCM22374.1]
GH25 (1): C9E62_09680 [QCM21624.1]
GH31 (2): C9E62_00780 [QCM20026.1]; C9E62_28335 [QCM24885.1]
GH32 (1): C9E62_07905 [QCM21299.1]
GH37 (1): C9E62_01540 (TreF) [QCM20164.1]
GH63 (1): C9E62_03960 [QCM20603.1]
GH65 (1): C9E62_15295 [QCM22586.1]
GH73 (1): C9E62_17495 (FlgJ) [QCM22976.1]
GH77 (1): C9E62_02295 [QCM20307.1]
GH102 (1): C9E62_05555 [QCM20875.1]
GH103 (1): C9E62_06130 [QCM20981.1]
GH104 (2): C9E62_16665 [QCM22823.1]; C9E62_23470 [QCM24023.1]
GH127 (1): C9E62_01180 [QCM20101.1]
GH186 (2): C9E62_17660 (MdoG) [QCM25161.1]; C9E62_14960 (MdoD) [QCM22526.1]
GHnc (4): C9E62_05330 [QCM20836.1]; C9E62_00560 (EtgA) [QCM19987.1]; C9E62_01215 [QCM20108.1]; C9E62_17415 [QCM22960.1]
GT1 (1): C9E62_17895 [QCM23041.1]
GT2 (10): C9E62_10000 [QCM21684.1]; C9E62_09895 [QCM21663.1]; C9E62_00980 [QCM20064.1]; C9E62_01920 [QCM20234.1]; C9E62_08450 [QCM21402.1]; C9E62_09915 [QCM21667.1]; C9E62_09990 [QCM21682.1]; C9E62_01460 (BcsA) [QCM20150.1]; C9E62_18445 (PgaC) [QCM23130.1]; C9E62_17655 [QCM23006.1]
GT4 (6): C9E62_00940 [QCM20056.1]; C9E62_09940 (WcaI) [QCM21672.1]; C9E62_00915 [QCM20051.1]; C9E62_10015 [QCM21686.1]; C9E62_09970 (WcaL) [QCM21678.1]; C9E62_29210 [QCM25292.1]
GT5 (1): C9E62_02215 [QCM20291.1]
GT8 (2): C9E62_00935 [QCM20055.1]; C9E62_00925 [QCM20053.1]
GT9 (3): C9E62_00950 [QCM20058.1]; C9E62_00910 [QCM20050.1]; C9E62_00955 [QCM20059.1]
GT19 (1): C9E62_24055 [QCM24122.1]
GT20 (1): C9E62_11770 [QCM21966.1]
GT26 (1): C9E62_28785 [QCM24959.1]
GT28 (1): C9E62_24840 (MurG) [QCM24269.1]
GT30 (1): C9E62_00905 [QCM20049.1]
GT35 (2): C9E62_02220 [QCM20292.1]; C9E62_02290 [QCM20306.1]
GT44 (2): C9E62_04515 (fragment) [QCM20699.1]; C9E62_29610 (ToxB) [QCM25352.1]
GT51 (4): C9E62_03285 [QCM20484.1]; C9E62_02415 [QCM20329.1]; C9E62_07105 [QCM21155.1]; C9E62_24225 (MrcB) [QCM24155.1]
GT56 (1): C9E62_28795 [QCM24961.1]
GT83 (1): C9E62_08435 [QCM21399.1]
GT119 (2): C9E62_21210 [QCM23612.1]; C9E62_24845 [QCM24270.1]
GT120 (1): C9E62_28790 [QCM24960.1]
GT121 (1): C9E62_00945 [QCM20057.1]
GTnc (4): C9E62_09905 (WcaC) [QCM21665.1]; C9E62_21625 (NfrB) [QCM23689.1]; C9E62_20215 (NleB) [QCM23449.1]; C9E62_04530 [QCM20701.1]
CE4+GH153 (1): C9E62_18440 [QCM23129.1]
CE8 (1): C9E62_20465 [QCM23487.1]
CE9 (2): C9E62_03665 (NagA) [QCM20552.1]; C9E62_21010 [QCM23584.1]
CE11 (1): C9E62_24810 (LpxC) [QCM24263.1]
CEnc (1): C9E62_25860 [QCM25241.1]
CBM34+GH13 (1): C9E62_22410 [QCM23832.1]
CBM48+GH13 (2): C9E62_02205 [QCM20289.1]; C9E62_02200 [QCM20288.1]
CBM50 (4): C9E62_11970 [QCM22003.1]; C9E62_05190 [QCM20814.1]; C9E62_05935 [QCM20948.1]; C9E62_06325 [QCM21015.1]